Pathway: Ascorbate and aldarate metabolism - Hemiscyllium ocellatum (epaulette shark)
KEGG pathway hoc00053
Organism: Hemiscyllium ocellatum (epaulette shark) (Eukaryotes > Animals > other Vertebrates > Cartilaginous fishes)
The steps and any description are KEGG's general ones. This genome's genes are matched to them by orthology.
Class: Metabolism > Carbohydrate metabolism

Ascorbate biosynthesis, animals, glucose-1P => ascorbate (module M00129, complete in this genome)
1) D-Glucose 1-phosphate => UDP-glucose. UTP + D-Glucose 1-phosphate <=> Diphosphate + UDP-glucose (R00289, EC 2.7.7.9). Catalysed by UTP--glucose-1-phosphate uridylyltransferase: ugp2b (132819549).
2) UDP-glucose => UDP-glucuronate. UDP-glucose + H2O + 2 NAD+ <=> UDP-glucuronate + 2 NADH + 2 H+ (R00286, EC 1.1.1.22). Catalysed by UDPglucose 6-dehydrogenase: ugdh (132815706), 132823297.
3) UDP-glucuronate <=> beta-D-Glucuronoside. UDP-glucuronate + ROH <=> UDP + beta-D-Glucuronoside (R01383, EC 2.4.1.17). Catalysed by glucuronosyltransferase: 132814027, 132817239, 132817240, 132823138, 132825160, 132834154, 132834155, 132834187, 132834188, 132834189, 132834242, 132834365, 132834366.
4) beta-D-Glucuronoside => D-Glucuronate. H2O + beta-D-Glucuronoside <=> D-Glucuronate + Alcohol (R01478, EC 3.2.1.31). Catalysed by beta-glucuronidase: gusb (132830521); klotho: kl (132816953).
5) D-Glucuronate <=> L-Gulonate. L-Gulonate + NADP+ <=> D-Glucuronate + NADPH + H+ (R01481, EC 1.1.1.2). Catalysed by alcohol dehydrogenase (NADP+): akr1a1a (132818748), akr1a1b (132819110).
6) L-Gulonate <=> L-Gulono-1,4-lactone. L-Gulono-1,4-lactone + H2O <=> L-Gulonate (R02933, EC 3.1.1.17). Catalysed by gluconolactonase: 132816859, 132816860.
7) L-Gulono-1,4-lactone => Ascorbate. L-Gulono-1,4-lactone + Oxygen <=> L-xylo-Hexulonolactone + Hydrogen peroxide (R03184, EC 1.1.3.8). Catalysed by L-gulonolactone oxidase: 132819316. Then: Ascorbate <=> L-xylo-Hexulonolactone (R00647). Non-enzymatic. Alternatively: L-Gulono-1,4-lactone + Oxygen <=> Ascorbate + Hydrogen peroxide (R10053, EC 1.1.3.8). Catalysed by L-gulonolactone oxidase: 132819316.

UDP-GlcA biosynthesis, myo-inositol => GlcA => UDP-GlcA (module M00994, partly present)
1) myo-Inositol => D-Glucuronate. myo-Inositol + Oxygen <=> D-Glucuronate + H2O (R01184, EC 1.13.99.1). Catalysed by inositol oxygenase: miox (132826590).
2) D-Glucuronate <=> D-Glucuronate 1-phosphate. ATP + D-Glucuronate <=> ADP + D-Glucuronate 1-phosphate (R01476, EC 2.7.1.43). Catalysed by glucuronokinase: gkup (132829605).
3) D-Glucuronate 1-phosphate => UDP-glucuronate. Reaction R01381. No gene is listed for this step.

Further reactions
UDP-glucuronate => D-Glucuronate. UDP-glucuronate + H2O <=> UDP + D-Glucuronate (R08615, EC 2.4.1.17). Catalysed by glucuronosyltransferase: 132814027, 132817239, 132817240, 132823138, 132825160, 132834154, 132834155, 132834187, 132834188, 132834189, 132834242, 132834365, 132834366.
D-Glucuronolactone <=> D-Glucarate. D-Glucuronolactone + NAD+ + 2 H2O <=> D-Glucarate + NADH + H+ (R02957, EC 1.2.1.3). Catalysed by aldehyde dehydrogenase (NAD+): 132827074, 132830201, 132830589, 132831435; aldehyde dehydrogenase family 9 member A1: aldh9a1a.1 (132818970); aldehyde dehydrogenase family 7 member A1: aldh7a1 (132823781).
2,5-Dioxopentanoate <=> 2-Oxoglutarate. 2,5-Dioxopentanoate + NADP+ + H2O <=> 2-Oxoglutarate + NADPH + H+ (R00264, EC 1.2.1.3). Catalysed by aldehyde dehydrogenase (NAD+): 132827074, 132830201, 132830589, 132831435.

Modules complete in this genome
Ascorbate biosynthesis, animals, glucose-1P => ascorbate (M00129)
